# Folate biosynthesis - Chlamydophila parapsittaci
KEGG pathway cpaa00790
Organism: Chlamydophila parapsittaci (Prokaryotes > Bacteria > Chlamydiota > Chlamydia)
Genes are placed on KEGG's reference pathway by orthology. The organism may not use every step.
Class: Metabolism > Metabolism of cofactors and vitamins

Tetrahydrofolate biosynthesis, mediated by ribA and trpF, GTP => THF (module M00840, partly present)
1) GTP => 2,5-Diamino-6-(5-phospho-D-ribosylamino)pyrimidin-4(3H)-one. GTP + 4 H2O <=> Formate + 2,5-Diamino-6-(5-phospho-D-ribosylamino)pyrimidin-4(3H)-one + 2 Orthophosphate (R00425, EC 3.5.4.25). Catalysed by 3,4-dihydroxy 2-butanone 4-phosphate synthase / GTP cyclohydrolase II: FI836_02080.
2) 2,5-Diamino-6-(5-phospho-D-ribosylamino)pyrimidin-4(3H)-one => Dihydroneopterin phosphate. Reaction R11072. No gene is listed for this step.
3) Dihydroneopterin phosphate => 7,8-Dihydroneopterin. Reaction R04621. No gene is listed for this step.
4) 7,8-Dihydroneopterin => 6-(Hydroxymethyl)-7,8-dihydropterin. 7,8-Dihydroneopterin <=> Glycolaldehyde + 6-(Hydroxymethyl)-7,8-dihydropterin (R03504, EC 4.1.2.25). Catalysed by 7,8-dihydroneopterin aldolase/epimerase/oxygenase: folB (FI836_02625).
5) 6-(Hydroxymethyl)-7,8-dihydropterin => 6-Hydroxymethyl-7,8-dihydropterin diphosphate. ATP + 6-(Hydroxymethyl)-7,8-dihydropterin <=> AMP + 6-Hydroxymethyl-7,8-dihydropterin diphosphate (R03503, EC 2.7.6.3). Catalysed by 2-amino-4-hydroxy-6-hydroxymethyldihydropteridine diphosphokinase / dihydropteroate synthase: folP (FI836_02620).
6) From the product of step 4: 6-(Hydroxymethyl)-7,8-dihydropterin => Dihydropteroate. 6-(Hydroxymethyl)-7,8-dihydropterin + 4-Aminobenzoate <=> Dihydropteroate + H2O (R03066, EC 2.5.1.15). Catalysed by 2-amino-4-hydroxy-6-hydroxymethyldihydropteridine diphosphokinase / dihydropteroate synthase: folP.
7) From the product of step 5: 6-Hydroxymethyl-7,8-dihydropterin diphosphate => Dihydropteroate. 6-Hydroxymethyl-7,8-dihydropterin diphosphate + 4-Aminobenzoate <=> Diphosphate + Dihydropteroate (R03067, EC 2.5.1.15). Catalysed by 2-amino-4-hydroxy-6-hydroxymethyldihydropteridine diphosphokinase / dihydropteroate synthase: folP.
8) Dihydropteroate => Dihydrofolate. ATP + Dihydropteroate + L-Glutamate <=> ADP + Orthophosphate + Dihydrofolate (R02237, EC 6.3.2.12, 6.3.2.17). Catalysed by dihydrofolate synthase / folylpolyglutamate synthase: FI836_02610.
9) Dihydrofolate <=> Tetrahydrofolate. Tetrahydrofolate + NAD+ <=> Dihydrofolate + NADH + H+ (R00936, EC 1.5.1.3). Catalysed by dihydrofolate reductase: FI836_02615. Alternatively: Tetrahydrofolate + NADP+ <=> Dihydrofolate + NADPH + H+ (R00939, EC 1.5.1.3). Catalysed by dihydrofolate reductase: FI836_02615.

Further reactions
- 7,8-Dihydroneopterin => 7,8-Dihydroxanthopterin. 7,8-Dihydroneopterin + Oxygen <=> 7,8-Dihydroxanthopterin + Formate + Glycolaldehyde (R11037, EC 1.13.11.81). Catalysed by 7,8-dihydroneopterin aldolase/epimerase/oxygenase: folB.
- 7,8-Dihydroneopterin <=> 7,8-Dihydromonapterin (R11073, EC 5.1.99.8). Catalysed by 7,8-dihydroneopterin aldolase/epimerase/oxygenase: folB.
- Dihydrofolate <=> Folate. Dihydrofolate + NAD+ <=> Folate + NADH + H+ (R02235, EC 1.5.1.3). Catalysed by dihydrofolate reductase: FI836_02615.
- Folate => Tetrahydrofolate. Tetrahydrofolate + 2 NAD+ <=> Folate + 2 NADH + 2 H+ (R00937, EC 1.5.1.3). Catalysed by dihydrofolate reductase: FI836_02615.
- Tetrahydrofolate <=> THF-L-glutamate. ATP + Tetrahydrofolate + L-Glutamate <=> ADP + Orthophosphate + THF-L-glutamate (R00942, EC 6.3.2.17). Catalysed by dihydrofolate synthase / folylpolyglutamate synthase: FI836_02610.
- Folate => Tetrahydrofolate. Tetrahydrofolate + 2 NADP+ <=> Folate + 2 NADPH + 2 H+ (R00940, EC 1.5.1.3). Catalysed by dihydrofolate reductase: FI836_02615.
- Dihydrofolate <=> Folate. Dihydrofolate + NADP+ <=> Folate + NADPH + H+ (R02236, EC 1.5.1.3). Catalysed by dihydrofolate reductase: FI836_02615.
- 7,8-Dihydrobiopterin => Tetrahydrobiopterin. Tetrahydrobiopterin + NADP+ <=> 7,8-Dihydrobiopterin + NADPH + H+ (R11765, EC 1.5.1.3). Catalysed by dihydrofolate reductase: FI836_02615.
- THF-polyglutamate <=> THF-polyglutamate. ATP + THF-polyglutamate(n) + L-Glutamate <=> ADP + Orthophosphate + THF-polyglutamate(n+1) (R04241, EC 6.3.2.17). Catalysed by dihydrofolate synthase / folylpolyglutamate synthase: FI836_02610.

Compounds on the reference map, across all species
GTP; Tetrahydrofolate; 5-Phospho-alpha-D-ribose 1-diphosphate; 4-Hydroxybenzoate; Chorismate; Glycolaldehyde; Dihydrobiopterin; Tetrahydrobiopterin; Dihydrofolate; Folate; 4-Aminobenzoate; Sepiapterin; Dihydropteroate; 5,6,7,8-Tetrahydromethanopterin; 6-(Hydroxymethyl)-7,8-dihydropterin; 2,5-Diamino-6-(5-phospho-D-ribosylamino)pyrimidin-4(3H)-one; Pyrimidodiazepine; 7,8-Dihydrobiopterin; THF-polyglutamate; 6-Pyruvoyltetrahydropterin; 6-Lactoyl-5,6,7,8-tetrahydropterin; 6-Hydroxymethyl-7,8-dihydropterin diphosphate; 7,8-Dihydroneopterin; 7,8-Dihydroneopterin 3'-triphosphate; Formamidopyrimidine nucleoside triphosphate; 2,5-Diaminopyrimidine nucleoside triphosphate; Molybdopterin; Dihydroneopterin phosphate; Neopterin; 7,8-Dihydromethanopterin; 2,5-Diamino-6-(5'-triphosphoryl-3',4'-trihydroxy-2'-oxopentyl)-amino-4-oxopyrimidine; Biopterin; THF-L-glutamate; 4-Amino-4-deoxychorismate; 4a-Hydroxytetrahydrobiopterin; 7-Cyano-7-carbaguanine; 7-Aminomethyl-7-carbaguanine; Molybdoenzyme molybdenum cofactor; Precursor Z; Tetrahydrosarcinapterin; Adenylated molybdopterin; Guanylyl molybdenum cofactor; 6-Carboxy-5,6,7,8-tetrahydropterin; 7-Carboxy-7-carbaguanine; L-threo-Tetrahydrobiopterin; 4-(beta-D-Ribofuranosyl)aniline 5'-phosphate; N-[(7,8-Dihydropterin-6-yl)methyl]-4-(beta-D-ribofuranosyl)aniline 5'-phosphate; 7,8-Dihydroneopterin 2'-phosphate; 7,8-Dihydroneopterin 2',3'-cyclic phosphate; 5,6,7,8-Tetrahydromonapterin; 7,8-Dihydromonapterin; 7,8-Dihydroxanthopterin; 7,8-Dihydromonapterin 3'-triphosphate; 4-(beta-D-Ribofuranosyl)phenol 5'-phosphate; (8S)-3',8-Cyclo-7,8-dihydroguanosine 5'-triphosphate; Cytidylyl molybdenum cofactor; Thio-molybdenum cofactor; 6-(1'-Hydroxy-2'-oxopropyl)-tetrahydropterin

Related pathways
- Purine metabolism; Phenylalanine, tyrosine and tryptophan biosynthesis; One carbon pool by folate; Methane metabolism
